Wiskott-Aldrich syndrome protein family member 1 (Wasf1, UniProt Q5BJU7)

Organism: Rattus norvegicus

Function:
Downstream effector molecule involved in the transmission of signals from tyrosine kinase receptors and small GTPases to the actin cytoskeleton. Promotes formation of actin filaments. Part of the WAVE complex that regulates lamellipodia formation. The WAVE complex regulates actin filament reorganization via its interaction with the Arp2/3 complex (By similarity). As component of the WAVE1 complex, required for BDNF-NTRK2 endocytic trafficking and signaling from early endosomes (By similarity).

Regulation:
Ras-related C3 botulinum toxin substrate 1 activates (+) Wiskott-Aldrich syndrome protein family member 1